# Vang02g15530 targets

Organism: Vigna angularis
Source: PlantRegMap
Method: promoter motif matches that lie in conserved elements or pass the FunTFBS conservation filter

Targets with a functional binding site (FunTFBS) (12):
Vang07g04560, Vang0004ss00440, Vang01g11620, Vang11g04180, Vang0112s00120, Vang02g12280, Vang01g10290, Vang06g01630, Vang08g06700, Vang0029ss00610, Vang0410s00080, Vang10g03920

Targets with a motif in a conserved element (8):
Vang06g10960 Vang03g09120 Vang0200s00070 Vang06g14120 Vang03g15930 Vang0084s00110 Vang06g14940 Vang06g12400
